# Fructose and mannose metabolism - Mycoplasma anserisalpingitidis
KEGG pathway mans00051
Organism: Mycoplasma anserisalpingitidis (Prokaryotes > Bacteria > Mycoplasmatota > Mycoplasma)
Projected from a reference pathway through KEGG orthologs, so not all of it need apply to this organism.
Only part of this genome's gene assignments is listed here.
Class: Metabolism > Carbohydrate metabolism

## Reactions
- D-Fructose 6-phosphate => D-Fructose 1,6-bisphosphate. ATP + D-Fructose 6-phosphate <=> ADP + D-Fructose 1,6-bisphosphate (R00756, EC 2.7.1.11). Catalysed by 6-phosphofructokinase 1: pfkA (FRW55_02600).
- D-Fructose 1,6-bisphosphate <=> D-Glyceraldehyde 3-phosphate. D-Fructose 1,6-bisphosphate <=> Glycerone phosphate + D-Glyceraldehyde 3-phosphate (R01068, EC 4.1.2.13). Catalysed by fructose-bisphosphate aldolase, class II: fba (FRW55_00310).
- D-Fructose 1-phosphate <=> Glycerone phosphate + D-Glyceraldehyde (R02568, EC 4.1.2.13). Catalysed by fructose-bisphosphate aldolase, class II: fba.
- D-Fructose 1-phosphate => D-Fructose 1,6-bisphosphate. ATP + D-Fructose 1-phosphate <=> ADP + D-Fructose 1,6-bisphosphate (R13203, EC 2.7.1.56). Catalysed by 1-phosphofructokinase: pfkB (FRW55_00585).
- D-Fructose => D-Fructose 1-phosphate. Protein N(pi)-phospho-L-histidine + D-Fructose <=> Protein histidine + D-Fructose 1-phosphate (R03232, EC 2.7.1.202). Catalysed by fructose PTS system EIIA component: FRW55_00930; fructose PTS system EIIBC or EIIC component: FRW55_00590.
